# Protein homeostasis > proteolysis > serine-type peptidase activities > S16-class protease (LON)

Organism: Carica papaya
Source: MapMan bin assignment (PLAZA 5.0)

Genes assigned to this bin (7):
Cpa.g.sc13.299 Cpa.g.sc66.3 Cpa.g.sc698.2 Cpa.g.c37634 Cpa.g.sc76.10 Cpa.g.sc7.206 Cpa.g.sc48.159

Identifier: 19.4.2.4
Parent bin: Protein homeostasis > proteolysis > serine-type peptidase activities
